Organism: Mus musculus
Source: Rat Genome Database disease ontology annotations
Evidence codes: ISO sequence orthology

Genes annotated directly (1):
- Scn5a (sodium channel, voltage-gated, type V, alpha): ISO from ClinVar PMID:10532948; ISO from ClinVar PMID:32449611 | susceptibility, ISO from OMIM

Disease: familial atrial fibrillation 10
A familial atrial fibrillation that has material basis in heterozygous mutation in the SCN5A gene on chromosome 3p22.2.
Identifier: DOID:0061378
Synonyms: ATFB10
Parent terms: is a familial atrial fibrillation; is a autosomal dominant disease
